Organism: Bacteroides stercorirosoris. Proteins placed by automatic annotation (unreviewed entries).

Sub-pathway: alpha-ribazole from 5,6-dimethylbenzimidazole
Step 1 of 2: nicotinate-nucleotide--dimethylbenzimidazole phosphoribosyltransferase (EC 2.4.2.21). Genes: cobT (SAMN05444350_12294, A0A1M6IFA9)
  5,6-dimethylbenzimidazole + nicotinate beta-D-ribonucleotide = alpha-ribazole 5'-phosphate + nicotinate + H(+) [RHEA:11196]

Pathway: alpha-ribazole biosynthesis (nucleoside biosynthesis) in Bacteroides stercorirosoris.
